Organism: Nitrobacter vulgaris. Proteins placed by automatic annotation (unreviewed entries).

Sub-pathway: N(2)-acetyl-L-ornithine from L-glutamate
Step 1 of 4: amino-acid N-acetyltransferase (EC 2.3.1.1); glutamate N-acetyltransferase (EC 2.3.1.35). Genes: argJ (B2M20_02130, A0A1V4I3A5)
  L-glutamate + acetyl-CoA = N-acetyl-L-glutamate + CoA + H(+) [RHEA:24292]
  N(2)-acetyl-L-ornithine + L-glutamate = N-acetyl-L-glutamate + L-ornithine [RHEA:15349]
Step 2 of 4: acetylglutamate kinase (EC 2.7.2.8). Genes: argB (B2M20_16720, A0A1V4HUB7)
  N-acetyl-L-glutamate + ATP = N-acetyl-L-glutamyl 5-phosphate + ADP [RHEA:14629]
Step 3 of 4: N-acetyl-gamma-glutamyl-phosphate reductase (EC 1.2.1.38). Genes: argC (B2M20_09455, A0A1V4HXU0)
  N-acetyl-L-glutamate 5-semialdehyde + phosphate + NADP(+) = N-acetyl-L-glutamyl 5-phosphate + NADPH + H(+) [RHEA:21588]
Step 4 of 4: acetylornithine transaminase (EC 2.6.1.11). Genes: argD (B2M20_03270, A0A1V4I1T7)
  N(2)-acetyl-L-ornithine + 2-oxoglutarate = N-acetyl-L-glutamate 5-semialdehyde + L-glutamate [RHEA:18049]

Sub-pathway: carbamoyl phosphate from bicarbonate
Step 1 of 1: carbamoyl-phosphate synthase (glutamine-hydrolyzing) (EC 6.3.5.5). Genes: carA (B2M20_13160, A0A1V4HVX6)
  hydrogencarbonate + L-glutamine + 2 ATP + H2O = carbamoyl phosphate + L-glutamate + 2 ADP + phosphate + 2 H(+) [RHEA:18633]
  L-glutamine + H2O = L-glutamate + NH4(+) [RHEA:15889]
Step 1 of 1: carbamoyl-phosphate synthase (glutamine-hydrolyzing) (EC 6.3.5.5); carbamoyl-phosphate synthase (ammonia) (EC 6.3.4.16). Genes: carB (B2M20_13185, A0A1V4HW72)
  hydrogencarbonate + L-glutamine + 2 ATP + H2O = carbamoyl phosphate + L-glutamate + 2 ADP + phosphate + 2 H(+) [RHEA:18633]
  hydrogencarbonate + NH4(+) + 2 ATP = carbamoyl phosphate + 2 ADP + phosphate + 2 H(+) [RHEA:18029]

Sub-pathway: L-arginine from L-ornithine and carbamoyl phosphate
Step 2 of 3: argininosuccinate synthase (EC 6.3.4.5). Genes: argG (B2M20_16245, A0A1V4HUS4)
  L-citrulline + L-aspartate + ATP = 2-(N(omega)-L-arginino)succinate + AMP + diphosphate + H(+) [RHEA:10932]
Step 3 of 3: argininosuccinate lyase (EC 4.3.2.1). Genes: argH (B2M20_15070, A0A1V4HV51)
  2-(N(omega)-L-arginino)succinate = fumarate + L-arginine [RHEA:24020]

Pathway: L-arginine biosynthesis (amino-acid biosynthesis) in Nitrobacter vulgaris.
